DNA replication in Trinickia dabaoshanensis

Class: Genetic information processing. Proteins placed by automatic annotation (unreviewed entries).

Member: ribonucleoside-diphosphate reductase (EC 1.17.4.1). Genes: C0Z18_03395 (A0A2N7W1F8), C0Z18_03405 (A0A2N7W1F9)
  a 2'-deoxyribonucleoside 5'-diphosphate + [thioredoxin]-disulfide + H2O = a ribonucleoside 5'-diphosphate + [thioredoxin]-dithiol [RHEA:23252]
